Lipoprotein biosynthesis (signal peptide cleavage) in Flavobacterium cupreum

Class: Protein modification. Proteins placed by automatic annotation (unreviewed entries).

Other members. Genes: lspA (D0817_14515, A0A434A657)
